Steroid biosynthesis in Cottoperca gobio

Class: Lipid metabolism. Proteins placed by automatic annotation (unreviewed entries).

Member: unspecific monooxygenase (EC 1.14.14.1). Genes: cyp17a1 (A0A6J2R7K6)
  an organic molecule + reduced [NADPH--hemoprotein reductase] + O2 = an alcohol + oxidized [NADPH--hemoprotein reductase] + H2O + H(+) [RHEA:17149]
